Receptor: PTPRS
Organism: Ovis aries

Ligands in cell-cell communication lists:
1. AGRN: listed by ConnectomeDB2025; inferred from the human pair; PMID 11865065
2. COL18A1: listed by ConnectomeDB2025; inferred from the human pair; PMID 11865065
3. GPC4: listed by ConnectomeDB2025; inferred from the human pair; PMID 29934346
4. LRFN4: listed by ConnectomeDB2025; inferred from the human pair; PMID 26321637
5. LRFN5: listed by ConnectomeDB2025; inferred from the human pair; PMID 27225731
6. LRRC4B: listed by ConnectomeDB2025; inferred from the human pair; PMID 20139422, 23345436, 29934346
7. LRRTM4: listed by ConnectomeDB2025; inferred from the human pair; PMID 25624497
8. NTRK3: listed by ConnectomeDB2025; inferred from the human pair; PMID 21262467
9. OMG: listed by ConnectomeDB2025; inferred from the human pair; PMID 36178190
10. SLITRK1: listed by ConnectomeDB2025; inferred from the human pair; PMID 23345436, 29934346
11. SLITRK2: listed by ConnectomeDB2025; inferred from the human pair; PMID 23345436
12. SLITRK3: listed by ConnectomeDB2025; inferred from the human pair; PMID 23345436
13. SLITRK6: listed by ConnectomeDB2025; inferred from the human pair; PMID 29934346